# Base excision repair - Chelonoidis abingdonii (Abingdon island giant tortoise)
KEGG pathway cabi03410
Organism: Chelonoidis abingdonii (Abingdon island giant tortoise) (Eukaryotes > Animals > Reptiles > Testudines)
The steps and any description are KEGG's general ones. This genome's genes are matched to them by orthology.
Class: Genetic Information Processing > Replication and repair

Base excision repair (BER) is the predominant DNA damage repair pathway for the processing of small base lesions, derived from oxidation and alkylation damages. BER is normally defined as DNA repair initiated by lesion-specific DNA glycosylases and completed by either of the two sub-pathways: short-patch BER where only one nucleotide is replaced and long-patch BER where 2-13 nucleotides are replaced. Each sub-pathway of BER relies on the formation of protein complexes that assemble at the site of the DNA lesion and facilitate repair in a coordinated fashion. This process of complex formation appears to provide an increase in specificity and efficiency to the BER pathway, thereby facilitating the maintenance of genome integrity by preventing the accumulation of highly toxic repair intermediates.

Genes
- NTHL1 (116814782): endonuclease III-like protein 1 [K10773; EC 3.2.2.-, 4.2.99.18]
- POLD2 (116815085): DNA polymerase delta subunit 2 [K02328]
- NEIL2 (116815293): endonuclease 8-like 2 [K10568; EC 3.2.2.-, 4.2.99.18]
- POLD3 (116816075): DNA polymerase delta subunit 3 [K03504]
- 116816301: DNA polymerase epsilon subunit 3 [K02326; EC 2.7.7.7]
- PARP2 (116816444): poly [ADP-ribose] polymerase 2 isoform X1 [K28005; EC 2.4.2.30]
- APEX1 (116816460): DNA-(apurinic or apyrimidinic site) lyase [K10771; EC 3.1.11.2]
- PARP1 (116816886): poly [ADP-ribose] polymerase 1 isoform X1 [K24070; EC 2.4.2.30]
- ADPRS (116817025): ADP-ribose glycohydrolase ARH3 isoform X1 [K11687; EC 3.2.1.143]
- POLE (116817854): DNA polymerase epsilon catalytic subunit A [K02324; EC 2.7.7.7]
- PNKP (116817985): bifunctional polynucleotide phosphatase/kinase [K08073; EC 3.1.3.32, 2.7.1.78]
- POLD1 (116818007): LOW QUALITY PROTEIN: DNA polymerase delta catalytic subunit [K02327; EC 2.7.7.7]
- POLE2 (116818094): DNA polymerase epsilon subunit 2 [K02325; EC 2.7.7.7]
- POLB (116819038): DNA polymerase beta [K02330; EC 2.7.7.7, 4.2.99.-]
- PARP4 (116819789): protein mono-ADP-ribosyltransferase PARP4 [K10798; EC 2.4.2.-]
- POLE3 (116820790): DNA polymerase epsilon subunit 3 [K02326; EC 2.7.7.7]
- 116822599: endonuclease 8-like 1 isoform X1 [K10567; EC 3.2.2.-, 4.2.99.18]
- FEN1 (116825305): flap endonuclease 1 [K04799; EC 3.1.-.-]
- 116825734: flap endonuclease-1 [K04799; EC 3.1.-.-]
- TDG (116825963): G/T mismatch-specific thymine DNA glycosylase isoform X1 [K20813; EC 3.2.2.29]
- NEIL3 (116826661): endonuclease 8-like 3 isoform X1 [K10569; EC 3.2.2.-, 4.2.99.18]
- MBD4 (116827069): methyl-CpG-binding domain protein 4 isoform X1 [K10801; EC 3.2.2.-]
- TDP1 (116827136): tyrosyl-DNA phosphodiesterase 1 isoform X1 [K10862; EC 3.1.4.-]
- APTX (116828220): aprataxin isoform X1 [K10863; EC 3.6.1.70, 3.6.1.71, 3.6.1.72]
- PCNA (116828459): proliferating cell nuclear antigen [K04802]
- SMUG1 (116828546): single-strand selective monofunctional uracil DNA glycosylase [K10800; EC 3.2.2.-]
- RFC2 (116828603): replication factor C subunit 2 [K10755]
- LIG3 (116830262): DNA ligase 3 isoform X1 [K10776; EC 6.5.1.1]
- RFC1 (116830998): replication factor C subunit 1 [K10754]
- PARP3 (116831292): protein mono-ADP-ribosyltransferase PARP3 isoform X1 [K10798; EC 2.4.2.-]
- RFC3 (116831730): replication factor C subunit 3 isoform X1 [K10756]
- XNDC1N (116832213): DNA-repair protein XRCC1 [K10803]
- MPG (116833251): DNA-3-methyladenine glycosylase isoform X1 [K03652; EC 3.2.2.21]
- POLD4 (116833418): DNA polymerase delta subunit 4 isoform X1 [K03505]
- POLL (116833944): DNA polymerase lambda isoform X1 [K03512; EC 2.7.7.7, 4.2.99.-]
- HMGB1 (116834088): high mobility group protein B1 [K10802]
- XRCC1 (116834928): DNA repair protein XRCC1 isoform X1 [K10803]
- LIG1 (116835296): DNA ligase 1 [K10747; EC 6.5.1.1, 6.5.1.6, 6.5.1.7]
- OGG1 (116835791): N-glycosylase/DNA lyase [K03660; EC 3.2.2.-, 4.2.99.18]
- NEIL1 (116836254): endonuclease 8-like 1 isoform X1 [K10567; EC 3.2.2.-, 4.2.99.18]
- RFC5 (116836424): replication factor C subunit 5 [K10756]
- RFC4 (116838573): replication factor C subunit 4 [K10755]
- MUTYH (116838950): adenine DNA glycosylase isoform X1 [K03575; EC 3.2.2.31]
- PARG (116839000): poly(ADP-ribose) glycohydrolase isoform X1 [K07759; EC 3.2.1.143]
- UNG (116839472): uracil-DNA glycosylase isoform X1 [K03648; EC 3.2.2.27]
- POLG2 (116839557): LOW QUALITY PROTEIN: DNA polymerase subunit gamma-2, mitochondrial [K02333]
- POLG (116840106): DNA polymerase subunit gamma-1 isoform X1 [K02332; EC 2.7.7.7]
